Protoporphyrin-IX biosynthesis in Photorhabdus aegyptia

Class: Porphyrin-containing compound metabolism. Proteins placed by automatic annotation (unreviewed entries).

Sub-pathway: 5-aminolevulinate from L-glutamyl-tRNA(Glu)
Step 1 of 2: glutamyl-tRNA reductase (EC 1.2.1.70). Genes: hemA (BA1DRAFT_02181, A0A022PK11)
  (S)-4-amino-5-oxopentanoate + tRNA(Glu) + NADP(+) = L-glutamyl-tRNA(Glu) + NADPH + H(+) [RHEA:12344]
Step 2 of 2: glutamate-1-semialdehyde 2,1-aminomutase (EC 5.4.3.8). Genes: hemL (BA1DRAFT_03725, A0A022PFN0)
  (S)-4-amino-5-oxopentanoate = 5-aminolevulinate [RHEA:14265]

Sub-pathway: coproporphyrinogen-III from 5-aminolevulinate
Step 1 of 4: porphobilinogen synthase (EC 4.2.1.24). Genes: BA1DRAFT_01964 (A0A022PIP9)
  2 5-aminolevulinate = porphobilinogen + 2 H2O + H(+) [RHEA:24064]
Step 2 of 4: hydroxymethylbilane synthase (EC 2.5.1.61). Genes: hemC (BA1DRAFT_04191, A0A022PFV7)
  4 porphobilinogen + H2O = hydroxymethylbilane + 4 NH4(+) [RHEA:13185]
Step 3 of 4: uroporphyrinogen-III synthase (EC 4.2.1.75). Genes: BA1DRAFT_04192 (A0A022PC78)
  hydroxymethylbilane = uroporphyrinogen III + H2O [RHEA:18965]
Step 4 of 4: uroporphyrinogen decarboxylase (EC 4.1.1.37). Genes: hemE (BA1DRAFT_03315, A0A022PI44)
  uroporphyrinogen III + 4 H(+) = coproporphyrinogen III + 4 CO2 [RHEA:19865]

Sub-pathway: protoporphyrinogen-IX from coproporphyrinogen-III (AdoMet route)
Step 1 of 1: coproporphyrinogen dehydrogenase (EC 1.3.98.3). Genes: BA1DRAFT_02078 (A0A022PKD1)
  coproporphyrinogen III + 2 S-adenosyl-L-methionine = protoporphyrinogen IX + 2 5'-deoxyadenosine + 2 L-methionine + 2 CO2 [RHEA:15425]

Sub-pathway: protoporphyrinogen-IX from coproporphyrinogen-III (O2 route)
Step 1 of 1: coproporphyrinogen oxidase (EC 1.3.3.3). Genes: hemF (BA1DRAFT_03526, A0A022PE50)
  coproporphyrinogen III + O2 + 2 H(+) = protoporphyrinogen IX + 2 CO2 + 2 H2O [RHEA:18257]

Sub-pathway: protoporphyrin-IX from protoporphyrinogen-IX
Step 1 of 1: protoporphyrinogen IX dehydrogenase (quinone) (EC 1.3.5.3). Genes: hemG (BA1DRAFT_01973, A0A022PLX9)
  protoporphyrinogen IX + 3 a quinone = protoporphyrin IX + 3 a quinol [RHEA:65032]
  protoporphyrinogen IX + 3 a ubiquinone = protoporphyrin IX + 3 a ubiquinol [RHEA:63936]
  protoporphyrinogen IX + 3 a menaquinone = protoporphyrin IX + 3 a menaquinol [RHEA:27409]
